Galactose metabolism in Bizionia myxarmorum

Class: Carbohydrate metabolism. Proteins placed by automatic annotation (unreviewed entries).

Member: UDP-glucose 4-epimerase (EC 5.1.3.2). Genes: galE (ES674_00495, A0A5D0RAA6)
  UDP-alpha-D-glucose = UDP-alpha-D-galactose [RHEA:22168]
